One subsystem of EMBL GEMs Legionella tucsonensis ATCC 49180, a genome-scale metabolic model of Legionella tucsonensis ATCC 49180: 3 reactions and 2 genes.
The model file names no subsystems; reactions are grouped by the subsystem or pathway that their identifiers have in BiGG, VMH, KEGG or MetaCyc, so a group may be only a fragment of its pathway.

1. Methylglyoxal synthase, EC 4.2.3.3
   Dihydroxyacetone phosphate → Methylglyoxal + Phosphate  (cytosol)
   Genes: none (spontaneous)

2. Lactoylglutathione lyase, EC 4.4.1.5
   Reduced glutathione + Methylglyoxal → (R)-S-Lactoylglutathione  (cytosol)
   Genes: WP_058519568.1

3. Hydroxyacylglutathione hydrolase, EC 3.1.2.6
   H2O + (R)-S-Lactoylglutathione → Reduced glutathione + H+ + D-Lactate  (cytosol)
   Genes: WP_058520595.1

Genes: WP_058520595.1, WP_058519568.1

Subsystem: Methylglyoxal Metabolism